A KEGG organism pathway
Organism: Escherichia ruysiae (Prokaryotes > Bacteria > Enterobacteria > Escherichia)
Genes are placed on KEGG's reference pathway by orthology. The organism may not use every step.

Interactions and regulation (reference wiring, genes placed by orthology):
  Cobamide coenzyme activates scpA.
  Cobamide coenzyme binds meaB.
  meaB binds scpA.

Genes:
  meaB (OSH18_17210): methylmalonyl Co-A mutase-associated GTPase MeaB [K07588; EC 3.6.5.-]
  scpA (OSH18_17215): methylmalonyl-CoA mutase [K01847; EC 5.4.99.2]
  metH (OSH18_14425): methionine synthase [K00548; EC 2.1.1.13]

Name of this pathway: Cobalamin transport and metabolism - Escherichia ruysiae
KEGG pathway eruy04980
Class: Organismal Systems > Digestive system
